Target: F7EMS9
Organism: Rattus norvegicus (translated from human by orthology)
Evidence: text mining, prediction, high-throughput screens or automatic expansion of pathway diagrams; not curated as such by hand
Identifier: F7EMS9

Text-mined or predicted regulation:
A0A8I5ZMQ8 induces transcription of F7EMS9 [ExTRI, PAZAR, DoRothEA confidence D; PMID 22354988]
A6JDG0 induces transcription of F7EMS9 [ExTRI; PMID 15910501]
Pax3 induces transcription of F7EMS9 [ExTRI; PMID 15910501]
Sp1 (Transcription factor Sp1) induces transcription of F7EMS9 [ExTRI; PMID 15910501]
Transcription factors without a cited paper, each regulates transcription of F7EMS9: Hnf4a, Zfp263 [PAZAR, DoRothEA confidence D]